Acylcarnitine 8-(5-pentylfuran-2-yl)octanoylcarnitine (SMP0123523, PW124979)

Organism: Homo sapiens
Category: Metabolic

Summary:
8-(5-pentylfuran-2-yl)octanoylcarnitine is an acylcarnitine. The general role of acylcarnitines is to transport acyl-groups, organic acids and fatty acids, from the cytoplasm into the mitochondria so that they can be broken down to produce energy. As part of this process, 8-(5-pentylfuran-2-yl)octanoic acid is first transported into the cell via the long-chain fatty acid transport protein 1 (FATP1). Once inside the cell it undergoes a reaction to form an acyl-CoA derivative called 8-(5-pentylfuran-2-yl)octanoyl-CoA. This reaction is facilitated by the long-chain fatty-acid CoA ligase 1 protein, which adds a CoA moiety to appropriate acyl groups. Many acyl-CoA groups will then further react with other zwitterionic compounds such as carnitine (to form acylcarnitines) and amino acids (to form acyl amides). The carnitine needed to form acylcarnitines inside the cell is transported into the cell by the organic cation/carnitine transporter 2. In forming an acylcarnitine derivative, 8-(5-pentylfuran-2-yl)octanoyl-CoA reacts with L-carnitine to form 8-(5-pentylfuran-2-yl)octanoylcarnitine. This reaction is catalyzed by carnitine O-palmitoyltransferase. This enzyme resides in the mitochondrial outer membrane. While this reaction takes place, the 8-(5-pentylfuran-2-yl)octanoylcarnitine is moved into the mitochondrial intermembrane space. Following the reaction, the newly synthesized acylcarnitine is transported into the mitochondrial matrix by a mitochondrial carnitine/acylcarnitine carrier protein found in the mitochondrial inner membrane. Once in the matrix, 8-(5-pentylfuran-2-yl)octanoylcarnitine can react with the carnitine O-palmitoyltransferase 2 enzyme found in the mitochondrial inner membrane to once again form 8-(5-pentylfuran-2-yl)octanoyl-CoA and L-carnitine. 8-(5-pentylfuran-2-yl)octanoyl-CoA then enters into the mitochondrial beta-oxidation pathway to form aceytl-CoA. Acetyl-CoA can go on to enter the TCA cycle, or it can react with L-carnitine to form L-acetylcarnitine in a reaction catalyzed by Carnitine O-acetyltransferase. This reaction can occur in both directions, and L-acetylcarnitine and CoA can react to form acetyl-CoA and L-carnitine in certain circumstances. Finally, acetyl-CoA in the cytosol can be catalyzed by acetyl-CoA carboxylase 1 to form malonyl-CoA, which inhibits the action of carnitine O-palmitoyltransferase 1, thereby preventing 8-(5-pentylfuran-2-yl)octanoylcarnitine from forming and thereby preventing it from being transported into the mitochondria.

Proteins:
Carnitine O-palmitoyltransferase 1, liver isoform (CPT1A, P50416); Long-chain fatty acid transport protein 1 (SLC27A1, Q6PCB7); Mitochondrial carnitine/acylcarnitine carrier protein (SLC25A20, O43772); Long-chain-fatty-acid--CoA ligase 1 (ACSL1, P33121); Acetyl-CoA carboxylase 1 (ACACA, Q13085); Malonyl-CoA decarboxylase, mitochondrial (MLYCD, O95822); Carnitine O-palmitoyltransferase 2, mitochondrial (CPT2, P23786); Carnitine O-acetyltransferase (CRAT, P43155); Transporter

Genes in the diagram:
SLC22A5

Compounds and other labels in the diagram:
8-(5-pentylfuran-2-yl)octanoic acid; Acetyl-CoA; Adenosine monophosphate; Adenosine triphosphate; Biotin; Carbon dioxide; Coenzyme A; Fatty Acids; L-Acetylcarnitine; L-Carnitine; Magnesium; Malonyl-CoA; Manganese; Pyrophosphate

Reactions among these elements:
1. Malonyl-CoA => Acetyl-CoA + Carbon dioxide; catalysed by Malonyl-CoA decarboxylase, mitochondrial (MLYCD)
2. Acetyl-CoA + L-Carnitine <=> L-Acetylcarnitine + Coenzyme A; catalysed by Carnitine O-acetyltransferase (CRAT)
3. L-Acetylcarnitine + L-Carnitine => Acetyl-CoA + Coenzyme A; catalysed by Carnitine O-acetyltransferase (CRAT)
4. Acetyl-CoA => Malonyl-CoA; catalysed by Acetyl-CoA carboxylase 1 (ACACA)

References:
PMID 1607358, PMID 8584017, PMID 14702039, PMID 12189492, PMID 7892212